A KEGG organism pathway
Organism: Nannospalax galili (Upper Galilee mountains blind mole rat) (Eukaryotes > Animals > Mammals > Rodents)
The steps and any description are KEGG's general ones. This genome's genes are matched to them by orthology.

Interactions and regulation (reference wiring, genes placed by orthology):
Key: -> activation, -| inhibition, => induced expression, =| repressed expression, --- binding, -+- dissociation, ..> indirect effect, -/- lost interaction, ... state change.
Calcitriol --- Vdr
Vdr => Slc34a1/Slc34a3/Slc34a2; Trpv6; S100g; Atp2b1 group (Atp2b1, Atp2b3, Atp2b4, Atp2b2); Slc8a2/Slc8a1/Slc8a3
Calcium cation --- S100g
S100g -+- Calcium cation
Copper --- Mt1hl1 group (Mt1hl1, 103725413 [MT1_2], 103728941 [MT1_2], 103735607 [MT1_2], 103749850 [MT1_2], 103749851 [MT1_2])
Mt1hl1 group --- Zinc cation
Slc40a1 --- Hephl1/Heph
Fe3+ --- 103748952 [TF]/103748954 [TF]
Copper --- Atox1

Genes:
Hmox1 (103742105): heme oxygenase 1 [K00510; EC 1.14.14.18]
Fth1 (103729128): ferritin heavy chain 1 [K00522; EC 1.16.3.1]
103735076: ferritin heavy chain-like [K00522; EC 1.16.3.1]
Fxyd2 (103748311): FXYD domain containing ion transport regulator 2 [K01538]
Atp1a1 (103734951): ATPase Na+/K+ transporting subunit alpha 1 [K01539; EC 7.2.2.13]
Atp1a2 (103740231): sodium/potassium-transporting ATPase subunit alpha-2 [K01539; EC 7.2.2.13]
Atp1a4 (103740266): sodium/potassium-transporting ATPase subunit alpha-4 [K01539; EC 7.2.2.13]
Atp1a3 (103744609): ATPase Na+/K+ transporting subunit alpha 3 [K01539; EC 7.2.2.13]
Atp1b1 (103727107): ATPase Na+/K+ transporting subunit beta 1 [K01540]
Atp1b3 (103728423): ATPase Na+/K+ transporting subunit beta 3 [K01540]
Atp1b4 (103734865): ATPase Na+/K+ transporting family member beta 4 [K01540]
Atp1b2 (103752117): ATPase Na+/K+ transporting subunit beta 2 [K01540]
Trpv6 (103730390): transient receptor potential cation channel subfamily V member 6 [K04975]
Trpm6 (103737704): transient receptor potential cation channel subfamily M member 6 [K04981; EC 2.7.11.1]
Trpm7 (103733047): transient receptor potential cation channel subfamily M member 7 [K04982; EC 2.7.11.1]
Clcn2 (103732658): chloride voltage-gated channel 2 [K05011]
Slc6a19 (103749671): solute carrier family 6 member 19 [K05334]
Slc8a2 (103724972): solute carrier family 8 member A2 [K05849]
Slc8a1 (103736381): solute carrier family 8 member A1 [K05849]
Slc8a3 (103744201): solute carrier family 8 member A3 [K05849]
Atp2b1 (103726423): ATPase plasma membrane Ca2+ transporting 1 [K05850; EC 7.2.2.10]
Atp2b3 (103731188): ATPase plasma membrane Ca2+ transporting 3 [K05850; EC 7.2.2.10]
Atp2b4 (103731865): ATPase plasma membrane Ca2+ transporting 4 [K05850; EC 7.2.2.10]
Atp2b2 (103751438): ATPase plasma membrane Ca2+ transporting 2 [K05850; EC 7.2.2.10]
Atox1 (103749059): copper chaperone [K07213]
103751733: cytochrome b reductase 1 [K08370; EC 7.2.1.3]
Vdr (103740628): vitamin D (1,25- dihydroxyvitamin D3) receptor [K08539]
Slc9a3 (103749664): solute carrier family 9 (sodium/hydrogen exchanger), member 3 [K12040]
Ftl (103743642): ferritin light chain [K13625]
Slc26a3 (103732170): solute carrier family 26 (chloride anion exchanger), member 3 [K14078]
103740077: sodium/glucose cotransporter 1-like [K14158]
Slc5a1 (103740415): solute carrier family 5 member 1 [K14158]
Slc46a1 (103724487): MFS transporter, PCFT/HCP family, solute carrier family 46 (folate transporter), member 1 [K14613]
Slc34a1 (103732363): solute carrier family 34 member 1 [K14683]
Slc34a3 (103732595): solute carrier family 34 member 3 [K14683]
Slc34a2 (103737530): solute carrier family 34 member 2 [K14683]
Slc40a1 (103736172): solute carrier family 40 (iron-regulated transporter), member 1 [K14685]
Slc31a1 (103734528): solute carrier family 31 (copper transporter), member 1 [K14686]
Slc30a1 (103727042): solute carrier family 30 (zinc transporter), member 1 [K14688]
Slc26a9 (103725977): solute carrier family 26 (sulfate anion transporter), member 9 [K14706]
Slc39a4 (103735248): solute carrier family 39 member 4 [K14710]
S100g (103749346): S100 calcium binding protein G [K14734]
Hephl1 (103725797): hephaestin like 1 [K14735; EC 1.16.3.1]
Heph (103743139): hephaestin [K14735; EC 1.16.3.1]
103748952: serotransferrin-like [K14736]
103748954: inhibitor of carbonic anhydrase-like [K14736]
Steap1 (103725188): STEAP family member 1 [K14737; EC 1.16.1.-]
103751028: metalloreductase STEAP1-like [K14737; EC 1.16.1.-]
Steap2 (103725190): STEAP2 metalloreductase [K14738; EC 1.16.1.-]
103725413: metallothionein-2-like [K14739]
103728941: metallothionein-2-like [K14739]
103735607: metallothionein-1-like [K14739]
Mt1hl1 (103746791): metallothionein 1H-like 1 [K14739]
103749850: metallothionein-1 [K14739]
103749851: metallothionein-2 [K14739]
Atp7a (103737827): ATPase copper transporting alpha [K17686; EC 7.2.2.8]
Atp7b (103745425): ATPase copper transporting beta [K17686; EC 7.2.2.8]
Slc11a2 (103730627): solute carrier family 11 member 2 [K21398]
Hmox2 (103744546): heme oxygenase 2 [K21418; EC 1.14.14.18]

The pathway described above: Mineral absorption - Nannospalax galili (Upper Galilee mountains blind mole rat)
KEGG pathway ngi04978
Class: Organismal Systems > Digestive system
